Fatty acid beta-oxidation in Pseudomonas alkylphenolica

Class: Lipid metabolism. Proteins placed by automatic annotation (unreviewed entries).

Member: enoyl-CoA hydratase (EC 4.2.1.17); 3-hydroxyacyl-CoA dehydrogenase (EC 1.1.1.35); 3-hydroxybutyryl-CoA epimerase (EC 5.1.2.3); Delta(3)-Delta(2)-enoyl-CoA isomerase (EC 5.3.3.8). Genes: fadB (GPJ81_08775, A0A6I6GUU5)
  a (3S)-3-hydroxyacyl-CoA = a (2E)-enoyl-CoA + H2O [RHEA:16105]
  a (3S)-3-hydroxyacyl-CoA + NAD(+) = a 3-oxoacyl-CoA + NADH + H(+) [RHEA:22432]
  a 4-saturated-(3S)-3-hydroxyacyl-CoA = a (3E)-enoyl-CoA + H2O [RHEA:20724]
  (3S)-3-hydroxybutanoyl-CoA = (3R)-3-hydroxybutanoyl-CoA [RHEA:21760]
  a (3E)-enoyl-CoA = a 4-saturated (2E)-enoyl-CoA [RHEA:45228]
  a (3Z)-enoyl-CoA = a 4-saturated (2E)-enoyl-CoA [RHEA:45900]
Member: long-chain-acyl-CoA dehydrogenase (EC 1.3.8.8); medium-chain acyl-CoA dehydrogenase (EC 1.3.8.7). Genes: GPJ81_07920 (A0A6I6HAX0)
  a long-chain 2,3-saturated fatty acyl-CoA + oxidized [electron-transfer flavoprotein] + H(+) = a long-chain (2E)-enoyl-CoA + reduced [electron-transfer flavoprotein] [RHEA:17721]
  a medium-chain 2,3-saturated fatty acyl-CoA + oxidized [electron-transfer flavoprotein] + H(+) = a medium-chain (2E)-enoyl-CoA + reduced [electron-transfer flavoprotein] [RHEA:14477]
Member: acetyl-CoA C-acyltransferase (EC 2.3.1.16). Genes: fadA (GPJ81_08780, A0A6I6GQV1)
  an acyl-CoA + acetyl-CoA = a 3-oxoacyl-CoA + CoA [RHEA:21564]
Member: 3-hydroxyacyl-CoA dehydrogenase (EC 1.1.1.35). Genes: GPJ81_11450 (A0A6I6GS85)
  a (3S)-3-hydroxyacyl-CoA + NAD(+) = a 3-oxoacyl-CoA + NADH + H(+) [RHEA:22432]
Other members. Genes: GPJ81_11635 (A0A077FAA8), GPJ81_15685 (A0A6I6H7E5)
